Gluconeogenesis in Aspergillus leporis

Class: Carbohydrate biosynthesis. Proteins placed by automatic annotation (unreviewed entries).

Member: triose-phosphate isomerase (EC 5.3.1.1). Genes: BDV29DRAFT_132551 (A0A5N5X3C7), BDV29DRAFT_41337 (A0A5N5XC79)
  D-glyceraldehyde 3-phosphate = dihydroxyacetone phosphate [RHEA:18585]
Member: phosphoenolpyruvate carboxykinase (ATP) (EC 4.1.1.49). Genes: BDV29DRAFT_174663 (A0A5N5WZ87)
  oxaloacetate + ATP = phosphoenolpyruvate + ADP + CO2 [RHEA:18617]
Member: pyruvate carboxylase (EC 6.4.1.1). Genes: BDV29DRAFT_172987 (A0A5N5X474)
  hydrogencarbonate + pyruvate + ATP = oxaloacetate + ADP + phosphate + H(+) [RHEA:20844]
